Acetyl-CoA biosynthesis in Rhodobacter maris

Class: Metabolic intermediate biosynthesis. Proteins placed by automatic annotation (unreviewed entries).

Sub-pathway: acetyl-CoA from acetate
Step 1 of 2: acetate kinase (EC 2.7.2.1). Genes: ackA (SAMN05877831_10471, A0A285SBD4), ackA (SAMN05877831_107105, A0A285SNF9), ackA (SAMN05877831_11081, A0A285SXZ6)
  acetate + ATP = acetyl phosphate + ADP [RHEA:11352]
